One subsystem of EMBL GEMs Edaphobacillus lindanitolerans MNA4, a genome-scale metabolic model of Edaphobacillus lindanitolerans MNA4: 3 reactions and 6 genes.
The model file names no subsystems; reactions are grouped by the subsystem or pathway that their identifiers have in BiGG, VMH, KEGG or MetaCyc, so a group may be only a fragment of its pathway.

1. Hydroxyacylglutathione hydrolase, EC 3.1.2.6
   H2O + (R)-S-Lactoylglutathione => Reduced glutathione + H+ + D-Lactate  (cytosol)
   Genes: WP_076757397.1 or WP_076757540.1 or WP_076757724.1

2. Methylglyoxal synthase, EC 4.2.3.3
   Dihydroxyacetone phosphate => Methylglyoxal + Phosphate  (cytosol)
   Genes: WP_076756389.1 or WP_076759947.1 (can also be spontaneous)

3. Aldose reductase (methylglyoxal), EC 1.1.1.-
   H+ + Methylglyoxal + NADPH => Acetol + NADP+  (cytosol)
   Genes: WP_076759676.1

Subsystem: Methylglyoxal Metabolism